Organism: Methanobrevibacter oralis. Proteins placed by automatic annotation (unreviewed entries).

Sub-pathway: (S)-tetrahydrodipicolinate from L-aspartate
Step 1 of 4: aspartate kinase (EC 2.7.2.4). Genes: ask (MBORA_04700, A0A166BMK4)
  L-aspartate + ATP = 4-phospho-L-aspartate + ADP [RHEA:23776]
Step 2 of 4: aspartate-semialdehyde dehydrogenase (EC 1.2.1.11). Genes: asd (MBORA_04670, A0A166BMJ3)
  L-aspartate 4-semialdehyde + phosphate + NADP(+) = 4-phospho-L-aspartate + NADPH + H(+) [RHEA:24284]
Step 3 of 4: 4-hydroxy-tetrahydrodipicolinate synthase (EC 4.3.3.7). Genes: dapA (MBORA_04690, A0A166BMJ6)
  L-aspartate 4-semialdehyde + pyruvate = (2S,4S)-4-hydroxy-2,3,4,5-tetrahydrodipicolinate + H2O + H(+) [RHEA:34171]
Step 4 of 4: 4-hydroxy-tetrahydrodipicolinate reductase (EC 1.17.1.8). Genes: dapB (MBORA_04680, A0A162FQD4)
  (S)-2,3,4,5-tetrahydrodipicolinate + NAD(+) + H2O = (2S,4S)-4-hydroxy-2,3,4,5-tetrahydrodipicolinate + NADH + H(+) [RHEA:35323]
  (S)-2,3,4,5-tetrahydrodipicolinate + NADP(+) + H2O = (2S,4S)-4-hydroxy-2,3,4,5-tetrahydrodipicolinate + NADPH + H(+) [RHEA:35331]

Sub-pathway: LL-2,6-diaminopimelate from (S)-tetrahydrodipicolinate (aminotransferase route)
Step 1 of 1: LL-diaminopimelate aminotransferase (EC 2.6.1.83). Genes: dapL (MBORA_17730, A0A162FCF9)
  (2S,6S)-2,6-diaminopimelate + 2-oxoglutarate = (S)-2,3,4,5-tetrahydrodipicolinate + L-glutamate + H2O + H(+) [RHEA:23988]

Sub-pathway: DL-2,6-diaminopimelate from LL-2,6-diaminopimelate
Step 1 of 1: diaminopimelate epimerase (EC 5.1.1.7). Genes: dapF (MBORA_12780, A0A166ALQ7)
  (2S,6S)-2,6-diaminopimelate = meso-2,6-diaminopimelate [RHEA:15393]

Sub-pathway: L-lysine from DL-2,6-diaminopimelate
Step 1 of 1: diaminopimelate decarboxylase (EC 4.1.1.20). Genes: lysA (MBORA_12790, A0A166ALR6)
  meso-2,6-diaminopimelate + H(+) = L-lysine + CO2 [RHEA:15101]

Pathway: L-lysine biosynthesis via DAP pathway (amino-acid biosynthesis) in Methanobrevibacter oralis.
